One subsystem of EMBL GEMs Arthrobacter alpinus ERGS4 06, a genome-scale metabolic model of Arthrobacter alpinus ERGS4 06: 7 reactions and 1 gene.
The model file names no subsystems; reactions are grouped by the subsystem or pathway that their identifiers have in BiGG, VMH, KEGG or MetaCyc, so a group may be only a fragment of its pathway.

1. FMN dependent monooxygenase  ethanesulfonate
   O2 + Ethanesulfonate + Flavin mononucleotide reduced -> Acetaldehyde + FMN + H+ + H2O + Sulfite  (cytosol)
   Genes: WP_062288648.1

2. FmnRD dependent monooxygenase  methanesulfonate
   Methanesulfonate + O2 + Flavin mononucleotide reduced -> Formaldehyde + FMN + H+ + H2O + Sulfite  (cytosol)
   Genes: WP_062288648.1

3. FMN dependent monooxygenase  butanesulfonate
   O2 + Butanesulfonate + Flavin mononucleotide reduced -> Butanal + FMN + H+ + H2O + Sulfite  (cytosol)
   Genes: WP_062288648.1

4. FMN dependent monooxygenase  hexanesulfonate
   O2 + Flavin mononucleotide reduced + Hexanesulfonate -> FMN + H+ + H2O + Sulfite + Hexanal  (cytosol)
   Genes: WP_062288648.1

5. FMN dependent monooxygenase  taurine
   O2 + Taurine + Flavin mononucleotide reduced -> FMN + H+ + H2O + Sulfite + Aminoacetaldehyde  (cytosol)
   Genes: WP_062288648.1

6. FMN dependent monooxygenase  sulfoacetate
   O2 + Flavin mononucleotide reduced + Sulfoacetate -> FMN + Glyoxylate + H+ + H2O + Sulfite  (cytosol)
   Genes: WP_062288648.1

7. FMN dependent monooxygenase  isethionate
   O2 + Flavin mononucleotide reduced + Isethionate -> FMN + Glycolaldehyde + H+ + H2O + Sulfite  (cytosol)
   Genes: WP_062288648.1

Subsystem: Phosphate and sulfur